Organism: Rosa chinensis
Source: RchinensisCyc enzyme list, placed on PMN pathways by enzyme name (computationally predicted pathway/genome database)

Reaction steps:
1. L-tryptophan + H+ => tryptamine + CO2 (EC 4.1.1.28, 4.1.1.105)
   no enzyme is linked to this step in the database
2. tryptamine + H2O + dioxygen => ammonium + (indol-3-yl)acetaldehyde + hydrogen peroxide (EC 1.4.3.4)
   no enzyme is linked to this step in the database
3. (indol-3-yl)acetaldehyde + dioxygen + H2O => H+ + (indol-3-yl)acetate + hydrogen peroxide (EC 1.2.3.7)
   enzyme: (indol-3-yl)acetaldehyde:oxygen oxidoreductase, encoded by RcHm_v2.0_Chr3g0480391

Genes (1): RcHm_v2.0_Chr3g0480391

Pathway name: L-tryptophan degradation VI (via tryptamine)

Identifier: PWY-3181
Pathway class: Alkaloid Biosynthesis; Nitrogen-Containing Secondary Compound Biosynthesis; L-tryptophan Degradation
Linked pathways: tryptamine -> tryptamine + secologanin <=> 3-α(S)-strictosidine + H2O
Evidence in the reference record: experimental
References: PMID 4036551

Summary (from the reference record of this pathway):
Tryptamine is an important molecule in eukaryotes. In mammals, tryptamine is an endogenous neuroactive metabolite of tryptophan, with behavioral, physiological and pharmacological effects [PMID 8098507]. In plants, tryptamine is a merging point of primary and secondary metabolism. Tryptamine, which is derived from tryptophan by the action of tryptophan decarboxylase, provides the indole unit of monoterpenoid-indole and derived alkaloids, many of which are psychoactive [PMID 8868227, 9490777]. Tryptophan decarboxylase has been cloned from Catharanthus roseus, and overexpressed in Nicotiana tabacum; it resulted in high tryptamine levels, and resistance to whitefly [PMID 12228625]. The pathway is widely spread in plants and fungi [PMID 8868227], but little information is available about tryptamine in bacterial metabolism. Mitoma and Udenfriend [PMID 14423022] have demonstrated that strains of Streptococcus faecalis possess tryptophan decarboxylase activity, transforming tryptophan to tryptamine. However, since their enzyme preparation also had tyrosine and phenylalanine decarboxylase activity, and taking into account the very high Km that enzyme had for tryptophan (13 mM), they were not sure whether tryptophan decarboxylation in that organism was a result of a distinct enzyme or an activity of aromatic L-amino acid decarboxylase (EC 4.1.1.28). Perley and Stowe [PMID 4960870] demonstrated production of tryptamine from tryptophan by Bacillus cereus strain KVT. The enzyme required pyridoxal phosphate as a cofactor, and had an optimum pH of 8.0. Buki et al [PMID 4036551] isolated and partially purified a tryptophan decarboxylase from another Bacillus strain. Nakazawa et al detected an aromatic L-amino acid decarboxylase in several bacterial species, which was highly active against tryptophan, forming tryptamine [PMID 4441405]. The highest activity was detected in several Micrococcus species. The carboxylase was produced constitutively, but was repressed by high concentrations of tryptamine. It has been suggested that the soil bacterium Azospirillum brasilense, which lives in association with the roots of grasses and cereals, possesses a pathway for the production of IAA from tryptophan via tryptamine [PMID 11129057]. The organism was able to convert tryptamine, which was added to the growth medium, to IAA, but no enzyme has been identified.
